NAD(+) biosynthesis in Lysinibacillus telephonicus

Class: Cofactor biosynthesis. Proteins placed by automatic annotation (unreviewed entries).

Sub-pathway: nicotinate D-ribonucleotide from nicotinate
Step 1 of 1: nicotinate phosphoribosyltransferase (EC 6.3.4.21). Genes: EKG35_17415 (A0A3S0HD95)
  5-phospho-alpha-D-ribose 1-diphosphate + nicotinate + ATP + H2O = nicotinate beta-D-ribonucleotide + ADP + phosphate + diphosphate [RHEA:36163]

Sub-pathway: deamido-NAD(+) from nicotinate D-ribonucleotide
Step 1 of 1: nicotinate-nucleotide adenylyltransferase (EC 2.7.7.18). Genes: nadD (EKG35_02825, A0A3S0JS37)
  nicotinate beta-D-ribonucleotide + ATP + H(+) = deamido-NAD(+) + diphosphate [RHEA:22860]

Sub-pathway: NAD(+) from deamido-NAD(+) (ammonia route)
Step 1 of 1: NAD(+) synthase (EC 6.3.1.5). Genes: nadE (EKG35_17420, A0A431UGL8)
  deamido-NAD(+) + NH4(+) + ATP = AMP + diphosphate + NAD(+) + H(+) [RHEA:21188]
